One subsystem of AGORA2 Proteus vulgaris KCTC 2579, a genome-scale metabolic model of Proteus vulgaris KCTC 2579, version 2.01: 10 reactions and 4 genes.
Reactions are grouped by the subsystem they have in other AGORA2 strains.

1. Cobinamide adenyltransferase, EC 2.5.1.17
   ATP + Cobinamide + H+ ⇌ Adenosyl cobinamide + triphosphate(5-)  (cytoplasm)
   Genes: Proteus_vulgaris_KCTC_2579__.RAST.CDS.868

2. Adenosyl cobinamide kinase, EC 2.7.1.156
   Adenosyl cobinamide + ATP → Adenosyl cobinamide phosphate + ADP + H+  (cytoplasm)

3. Adenosyl cobinamide phosphate guanyltransferase, EC 2.7.1.156
   Adenosyl cobinamide phosphate + GTP + H+ → Adenosine-GDP-cobinamide + Diphosphate  (cytoplasm)

4. Adenosylcobalamin 5-phosphate synthase, EC 3.1.3.73
   Adenosine-GDP-cobinamide + N1-(alpha-D-ribosyl)-5,6-dimethylbenzimidazole → Adenosylcobalamin + GMP + H+  (cytoplasm)

5. Oxygen Independent coproporphyrinogen-III oxidase, EC 1.3.99.22
   2 S-Adenosyl-L-methionine + Coproporphyrinogen III → 2 CO2 + 2 5-Deoxyadenosine + 2 L-methionine + Protoporphyrinogen IX  (cytoplasm)
   Genes: Proteus_vulgaris_KCTC_2579__.RAST.CDS.2797

6. cob(I)yrinic acid a,c-diamide adenosyltransferase, EC 2.5.1.17
   ATP + Cob(I)yrinate a,c diamide + H+ → Adenosyl cobyrinate diamide + triphosphate(5-)  (cytoplasm)
   Genes: Proteus_vulgaris_KCTC_2579__.RAST.CDS.868

7. alpha-ribazole 5-phosphate phosphatase, EC 3.1.3.-
   N1-(5-Phospho-alpha-D-ribosyl)-5,6-dimethylbenzimidazole + H2O → phosphate + N1-(alpha-D-ribosyl)-5,6-dimethylbenzimidazole  (cytoplasm)

8. sirohydrochlorin ferrochelatase, EC 2.1.1.107, 1.3.1.76, 4.99.1.4
   Fe2+ + sirohydrochlorin → 3 H+ + Siroheme  (cytoplasm)
   Genes: Proteus_vulgaris_KCTC_2579__.RAST.CDS.551 or Proteus_vulgaris_KCTC_2579__.RAST.CDS.1858

9. S adenosyl L methionine uroporphyrinogen III C methyltransferase
   S-Adenosyl-L-methionine + Uroporphyrinogen III ⇌ S-Adenosyl-L-homocysteine + H+ + Precorrin 1  (cytoplasm)
   Genes: Proteus_vulgaris_KCTC_2579__.RAST.CDS.551 or Proteus_vulgaris_KCTC_2579__.RAST.CDS.1858

10. S adenosyl L methionine precorrin 1 C methyltransferase
   S-Adenosyl-L-methionine + Precorrin 1 ⇌ S-Adenosyl-L-homocysteine + dihydrosirohydrochlorin  (cytoplasm)
   Genes: Proteus_vulgaris_KCTC_2579__.RAST.CDS.551 or Proteus_vulgaris_KCTC_2579__.RAST.CDS.1858

Genes: Proteus_vulgaris_KCTC_2579__.RAST.CDS.868, Proteus_vulgaris_KCTC_2579__.RAST.CDS.2797, Proteus_vulgaris_KCTC_2579__.RAST.CDS.551, Proteus_vulgaris_KCTC_2579__.RAST.CDS.1858

Subsystem: Vitamin B12 metabolism